CDP-diacylglycerol biosynthesis in Saccharopolyspora dendranthemae

Class: Phospholipid metabolism. Proteins placed by automatic annotation (unreviewed entries).

Sub-pathway: CDP-diacylglycerol from sn-glycerol 3-phosphate
Step 3 of 3: phosphatidate cytidylyltransferase (EC 2.7.7.41). Genes: FHU35_111561 (A0A561VBG1)
  a 1,2-diacyl-sn-glycero-3-phosphate + CTP + H(+) = a CDP-1,2-diacyl-sn-glycerol + diphosphate [RHEA:16229]
